Gravity sensing and statolith sedimentation

Organism: Oryza barthii
Source: Plant Reactome R-OBA-9924494; GO: gravitropism (GO:0009630)

Inferred computationally, by protein orthology, from the curated rice pathway; names of forms and residue numbers follow that pathway's proteins.

Parent pathway: Root gravitropism; Shoot gravitropism: development, growth, and architecture of shoot in response to gravity

Steps (the source gives no order; links and order are inferred where one step's product is used by another):

(1) PIN2 [endosome] PIN2 [plasma membrane]
PIN2 (OBART06G23570) [endosome] => OBART06G23570 [plasma membrane]
Activators (+): VLN2 (OBART03G17850) [cytosol]
Leads to: step 2

(2) Auxin efflux transport (plasma membrane)
IAA(-) [cytosol] => IAA(-) [periplasmic space]
Enzyme or catalyst: OBART06G23570 [plasma membrane]
Where:
  IAA(-) = indole-3-acetate
Follows, from another pathway: Polar auxin transport

(3) Interaction between OsPIL15 and pfr
OBART03G14760 [nucleoplasm] + PIL15 (OBART01G11950) [nucleoplasm] => PIL15-PfrB
Where:
  PIL15-PfrB = complex of OBART03G14760, PIL15 (OBART01G11950)

Participating genes (4): OBART01G11950, OBART03G14760, OBART03G17850, OBART06G23570